Starch metabolism in Fervidobacterium nodosum Rt17 B1
Subsystem of EMBL GEMs Fervidobacterium nodosum Rt17 B1, a genome-scale metabolic model of Fervidobacterium nodosum Rt17 B1. It holds 3 reactions and 2 genes.
The model file names no subsystems; reactions are grouped by the subsystem or pathway that their identifiers have in BiGG, VMH, KEGG or MetaCyc, so a group may be only a fragment of its pathway.

reaction | equation | compartment | EC | gene rule | PMID
AMYe: Starch hydrolysis by alpha-1,4-amylase and alpha-1,6 pullulanase | 499 H2O + Starch n=1200 repeat units (300 repeat units amylose, 900 repeat units amylopectin, corresponds to potatoe starch) -> 100 D-Glucose + 100 Maltose + 300 Maltotriose | extracellular space | - | WP_011994335.1 and WP_011994577.1 | -
AMYLe: Amylose hydrolysis by alpha-1,4-amylase | 199 H2O + Amylose (n=300 repeat units, alpha-1,4-glc) -> 100 D-Glucose + 100 Maltose | extracellular space | - | WP_011994335.1 | -
PULLe: Pullulane hydrolysis by alpha-1,6 pullulanase and ? | 399 H2O + Pullulan (n=1200 repeat units, alpha-1,4 and alph-1,6 bounds) -> 400 Maltotriose | extracellular space | - | WP_011994577.1 | -

Genes: WP_011994335.1, WP_011994577.1